Target: Wdr83
Organism: Mus musculus (translated from human by orthology)
Identifier: Q9DAJ4
Protein name: WD repeat domain-containing protein 83

Regulation collected from pathway and interaction resources:
1. Foxp3 (Forkhead box protein P3) regulates transcription of Wdr83 [HTRIdb; PMID 20554955]
2. Binding partners, no direction known: Aqr [HINT, IntAct, Lit-BM-17; PMID 33961781, 22365833, 26186194]; Keap1 [HuRI, IntAct; PMID 25416956, 31515488, 32296183]; Ppil1 [HINT, IntAct, Lit-BM-17; PMID 33961781, 22365833]